Transport, Outer Membrane Porin in Litoreibacter arenae DSM 19593
Subsystem of EMBL GEMs Litoreibacter arenae DSM 19593, a genome-scale metabolic model of Litoreibacter arenae DSM 19593. It holds 73 reactions and 3 genes.
The model file names no subsystems; reactions are grouped by the subsystem or pathway that their identifiers have in BiGG, VMH, KEGG or MetaCyc, so a group may be only a fragment of its pathway.

- 2',3'-Cyclic AMP [extracellular space] <=> 2',3'-Cyclic AMP [periplasm]. 23cAMP transport via diffusion (extracellular to periplasm), no gene assigned.
- 2',3'-Cyclic CMP [extracellular space] <=> 2',3'-Cyclic CMP [periplasm]. 23cCMP transport via diffusion (extracellular to periplasm), no gene assigned.
- 2',3'-Cyclic GMP [extracellular space] <=> 2',3'-Cyclic GMP [periplasm]. 23cGMP transport via diffusion (extracellular to periplasm), no gene assigned.
- 2',3'-Cyclic UMP [extracellular space] <=> 2',3'-Cyclic UMP [periplasm]. 23cUMP transport via diffusion (extracellular to periplasm), no gene assigned.
- 3 Hydroxyphenylacetic acid [extracellular space] <=> 3 Hydroxyphenylacetic acid [periplasm]. 3 hydroxyphenylacetic acid transport via diffusion extracellular to periplasm, encoded by WP_021101478.1.
- Acetate [extracellular space] <=> Acetate [periplasm]. Acetate transport via diffusion (extracellular to periplasm), encoded by WP_021102741.1.
- N-Acetyl-D-glucosamine(anhydrous)N-Acetylmuramic acid [extracellular space] <=> N-Acetyl-D-glucosamine(anhydrous)N-Acetylmuramic acid [periplasm]. GlcNAc-anhMurNAc transport via diffusion (extracellular to periplasm), no gene assigned.
- Arsenite [extracellular space] <=> Arsenite [periplasm]. Arsenite transport via diffusion (extracellular to periplasm), no gene assigned.
- Butanesulfonate [extracellular space] <=> Butanesulfonate [periplasm]. Butanesulfonate transport via diffusion (extracellular to periplasm), encoded by WP_021102741.1.
- Butyrate (n-C4:0) [extracellular space] <=> Butyrate (n-C4:0) [periplasm]. Butyrate transport via diffusion (extracellular to periplasm), encoded by WP_021102741.1.
- Calcium [extracellular space] <=> Calcium [periplasm]. Calcium (Ca+2) transport via diffusion (extracellular to periplasm) (EC 3.6.3.8), encoded by WP_021102741.1.
- Cadmium [extracellular space] <=> Cadmium [periplasm]. Cadmium (Cd+2) transport via diffusion (extracellular to periplasm), encoded by WP_021102741.1.
- Cys-Gly [extracellular space] <=> Cys-Gly [periplasm]. L-Cysteinylglycine transport via diffusion (extracellular to periplasm), no gene assigned.
- Chloride [extracellular space] <=> Chloride [periplasm]. Chloride (Cl-1) transport via diffusion (extracellular to periplasm), encoded by WP_021102741.1.
- CO2 [extracellular space] <=> CO2 [periplasm]. CO2 transport via diffusion (extracellular to periplasm), encoded by WP_021102741.1.
- Co2+ [extracellular space] <=> Co2+ [periplasm]. Cobalt (Co+2) transport via diffusion (extracellular to periplasm), encoded by WP_021102741.1.
- Cu2+ [extracellular space] <=> Cu2+ [periplasm]. Copper (Cu+2) transport via diffusion (extracellular to periplasm), encoded by WP_021102741.1.
- Cu+ [extracellular space] <=> Cu+ [periplasm]. Copper (Cu+1) transport via diffusion (extracellular to periplasm), encoded by WP_021102741.1.
- L-Cysteine [extracellular space] <=> L-Cysteine [periplasm]. L-cysteine transport via diffusion (extracellular to periplasm), no gene assigned.
- Cytidine [extracellular space] <=> Cytidine [periplasm]. Cytidine transport via diffusion (extracellular to periplasm), no gene assigned.
- D Arabinose [extracellular space] <=> D Arabinose [periplasm]. D-arabinose transport via diffusion (extracellular to periplasm), encoded by WP_021101478.1.
- Decanoate (n-C10:0) [extracellular space] <=> Decanoate (n-C10:0) [periplasm]. Decanoate transport via diffusion (extracellular to periplasm), no gene assigned.
- Ethanesulfonate [extracellular space] <=> Ethanesulfonate [periplasm]. Ethanesulfonate transport via diffusion (extracellular to periplasm), encoded by WP_021102741.1.
- Ethanol [extracellular space] <=> Ethanol [periplasm]. Ethanol transport via diffusion (extracellular to periplasm), encoded by WP_021102741.1.
- Fe2+ [extracellular space] <=> Fe2+ [periplasm]. Iron (II) transport via diffusion (extracellular to periplasm), encoded by WP_021102741.1.
- Fe3+ [extracellular space] <=> Fe3+ [periplasm]. Iron (III) transport via diffusion (extracellular to periplasm), encoded by WP_021102741.1.
- Formate [extracellular space] <=> Formate [periplasm]. Formate transport via diffusion (extracellular to periplasm), encoded by WP_021102741.1.
- Sn-Glycero-3-phosphocholine [extracellular space] <=> Sn-Glycero-3-phosphocholine [periplasm]. Glycero-3-phosphocholine transport via diffusion (extracellular to periplasm), no gene assigned.
- D-Galacturonate [extracellular space] <=> D-Galacturonate [periplasm]. D-galacturonate transport via diffusion (extracellular to periplasm), encoded by WP_021102741.1.
- D-Glucose [extracellular space] <=> D-Glucose [periplasm]. Glucose transport via diffusion (extracellular to periplasm), no gene assigned.
- D-Glucuronate [extracellular space] <=> D-Glucuronate [periplasm]. D-glucuronat transport via diffusion (extracellular to periplasm), encoded by WP_021102741.1.
- Glycerol 2-phosphate [extracellular space] <=> Glycerol 2-phosphate [periplasm]. Glycerol-2-phosphate transport via diffusion (extracellular to periplasm), no gene assigned.
- Glycerol [extracellular space] <=> Glycerol [periplasm]. Glycerol transport via diffusion (extracellular to periplasm), encoded by WP_021102741.1.
- Guanosine [extracellular space] <=> Guanosine [periplasm]. Guanosine transport via diffusion (extracellular to periplasm), no gene assigned.
- Reduced glutathione [extracellular space] <=> Reduced glutathione [periplasm]. Glutathione transport via diffusion (extracellular to periplasm), no gene assigned.
- H2O [extracellular space] <=> H2O [periplasm]. H2O transport via diffusion (extracellular to periplasm), encoded by WP_021101177.1 or WP_021102741.1 (can also be spontaneous).
- Hydrogen sulfide [extracellular space] <=> Hydrogen sulfide [periplasm]. H2s transport via diffusion (extracellular to periplasm), no gene assigned.
- H2 [extracellular space] <=> H2 [periplasm]. Hydrogen transport via diffusion (extracellular to periplasm), encoded by WP_021102741.1.
- L-Histidine [extracellular space] <=> L-Histidine [periplasm]. L-histidine transport via diffusion (extracellular to periplasm), no gene assigned.
- H+ [extracellular space] <=> H+ [periplasm]. Proton transport via diffusion (extracellular to periplasm), encoded by WP_021102741.1.
- Hypoxanthine [extracellular space] <=> Hypoxanthine [periplasm]. Hypoxanthine transport via diffusion (extracellular to periplasm), encoded by WP_021102741.1.
- L-Isoleucine [extracellular space] <=> L-Isoleucine [periplasm]. L-isoleucine transport via diffusion (extracellular to periplasm), encoded by WP_021102741.1.
- Isethionic acid [extracellular space] <=> Isethionic acid [periplasm]. Isethionate transport via diffusion (extracellular to periplasm), encoded by WP_021102741.1.
- Potassium [extracellular space] <=> Potassium [periplasm]. Potassium transport via diffusion (extracellular to periplasm), encoded by WP_021102741.1.
- L-Leucine [extracellular space] <=> L-Leucine [periplasm]. L-leucine transport via diffusion (extracellular to periplasm), encoded by WP_021102741.1.
- L-Lysine [extracellular space] <=> L-Lysine [periplasm]. L-lysine transport via diffusion (extracellular to periplasm), encoded by WP_021102741.1.
- Methanol [extracellular space] <=> Methanol [periplasm]. Methanol transport via diffusion (extracellular to periplasm), encoded by WP_021102741.1.
- Magnesium [extracellular space] <=> Magnesium [periplasm]. Magnesium (Mg+2) transport via diffusion (extracellular to periplasm), encoded by WP_021102741.1.
- Mn2+ [extracellular space] <=> Mn2+ [periplasm]. Manganese (Mn+2) transport via diffusion (extracellular to periplasm), encoded by WP_021102741.1.
- Molybdate [extracellular space] <=> Molybdate [periplasm]. Molybdate transport via diffusion (extracellular to periplasm), encoded by WP_021102741.1.
- Methanesulfonate [extracellular space] <=> Methanesulfonate [periplasm]. Methanesulfonate transport via diffusion (extracellular to periplasm), encoded by WP_021102741.1.
- Sodium [extracellular space] <=> Sodium [periplasm]. Sodium transport via diffusion (extracellular to periplasm), encoded by WP_021102741.1.
- Ammonium [extracellular space] <=> Ammonium [periplasm]. Ammonia transport via diffusion (extracellular to periplasm), encoded by WP_021102741.1 (can also be spontaneous).
- Nickel [extracellular space] <=> Nickel [periplasm]. Nickel transport via diffusion (extracellular to periplasm), encoded by WP_021102741.1.
- Nitrite [extracellular space] <=> Nitrite [periplasm]. Nitrite transport via diffusion (extracellular to periplasm), encoded by WP_021102741.1.
- Nitrate [extracellular space] <=> Nitrate [periplasm]. Nitrate transport via diffusion (extracellular to periplasm), encoded by WP_021102741.1.
- Octanoate (n-C8:0) [extracellular space] <=> Octanoate (n-C8:0) [periplasm]. Octanoate transport via diffusion (extracellular to periplasm), no gene assigned.
- Phosphate [extracellular space] <=> Phosphate [periplasm]. Phosphate transport via diffusion (extracellular to periplasm), encoded by WP_021102741.1.
- Propionate (n-C3:0) [extracellular space] <=> Propionate (n-C3:0) [periplasm]. Propionate transport via diffusion, encoded by WP_021102741.1.
- L-Prolinylglycine [extracellular space] <=> L-Prolinylglycine [periplasm]. L-Prolinylglycine transport via diffusion (extracellular to periplasm), no gene assigned.
- L-Proline [extracellular space] <=> L-Proline [periplasm]. L-proline transport via diffusion (extracellular to periplasm), no gene assigned.
- Putrescine [extracellular space] <=> Putrescine [periplasm]. Putrescine transport via diffusion (extracellular to periplasm), no gene assigned.
- Pyruvate [extracellular space] <=> Pyruvate [periplasm]. Pyruvate transport via diffusion (extracellular to periplasm), encoded by WP_021102741.1.
- L-Serine [extracellular space] <=> L-Serine [periplasm]. L-serine transport via diffusion (extracellular to periplasm), no gene assigned.
- Sulfite [extracellular space] <=> Sulfite [periplasm]. Sulfite transport via diffusion (extracellular to periplasm), encoded by WP_021102741.1.
- Sulfate [extracellular space] <=> Sulfate [periplasm]. Sulfate transport via diffusion (extracellular to periplasm), encoded by WP_021102741.1.
- Succinate [extracellular space] <=> Succinate [periplasm]. Succinate transport via diffusion (extracellular to periplasm), no gene assigned.
- Sucrose [extracellular space] <=> Sucrose [periplasm]. Sucrose transport transport via diffusion (extracellular to periplasm), no gene assigned.
- Sulfoacetate [extracellular space] <=> Sulfoacetate [periplasm]. Sulfoaceate transport via diffusion (extracellular to periplasm), encoded by WP_021102741.1.
- Taurine [extracellular space] <=> Taurine [periplasm]. Taurine transport via diffusion (extracellular to periplasm), encoded by WP_021102741.1.
- Thiosulfate [extracellular space] <=> Thiosulfate [periplasm]. Thiosulfate transport via diffusion (extracellular to periplasm), encoded by WP_021102741.1.
- L-Valine [extracellular space] <=> L-Valine [periplasm]. L-valine transport via diffusion (extracellular to periplasm), encoded by WP_021102741.1.
- Zinc [extracellular space] <=> Zinc [periplasm]. Zinc (Zn+2) transport via diffusion (extracellular to periplasm), encoded by WP_021102741.1.

Genes: WP_021101478.1, WP_021102741.1, WP_021101177.1